GDP-alpha-D-mannose biosynthesis in Noviluteimonas gilva

Class: Nucleotide-sugar biosynthesis. Proteins placed by automatic annotation (unreviewed entries).

Sub-pathway: GDP-alpha-D-mannose from alpha-D-mannose 1-phosphate (GTP route)
Step 1 of 1: mannose-1-phosphate guanylyltransferase (EC 2.7.7.13). Genes: GN331_15455 (A0A7C9LJE1)
  alpha-D-mannose 1-phosphate + GTP + H(+) = GDP-alpha-D-mannose + diphosphate [RHEA:15229]
